# Selenocompound metabolism - Roseateles amylovorans
KEGG pathway roi00450
Organism: Roseateles amylovorans (Prokaryotes > Bacteria > Betaproteobacteria > Roseateles)
Projected from a reference pathway through KEGG orthologs, so not all of it need apply to this organism.
Only part of this genome's gene assignments is listed here.
Class: Metabolism > Metabolism of other amino acids

Reactions
Hydrogen selenide => Selenophosphoric acid. ATP + Hydrogen selenide + H2O <=> AMP + Selenophosphoric acid + Orthophosphate (R03595, EC 2.7.9.3). Catalysed by selenide, water dikinase: selD (N4261_03180).
L-Seryl-tRNA(Sec) + Selenophosphoric acid => L-Selenocysteinyl-tRNA(Sec). L-Seryl-tRNA(Sec) + Selenophosphoric acid <=> L-Selenocysteinyl-tRNA(Sec) + Orthophosphate (R08219, EC 2.9.1.1). Catalysed by L-seryl-tRNA(Ser) seleniumtransferase: selA (N4261_08510).
Selenate => Adenylyl selenate. ATP + Selenate <=> Diphosphate + Adenylyl selenate (R04929, EC 2.7.7.4). Catalysed by sulfate adenylyltransferase subunit 1: N4261_05910; sulfate adenylyltransferase subunit 2: cysD (N4261_05915).
Se-Methyl-L-selenocysteine => Methaneselenol. Se-Methyl-L-selenocysteine + H2O <=> Pyruvate + Ammonia + Methaneselenol (R09366, EC 4.4.1.1). Catalysed by cystathionine gamma-lyase: N4261_00280.
L-Selenocystathionine => Selenohomocysteine. L-Selenocystathionine + H2O <=> Selenohomocysteine + Ammonia + Pyruvate (R04941, EC 4.4.1.13). Catalysed by cysteine-S-conjugate beta-lyase: N4261_09005.
Selenohomocysteine => L-Selenomethionine. Selenohomocysteine + 5-Methyltetrahydropteroyltri-L-glutamate <=> L-Selenomethionine + Tetrahydropteroyltri-L-glutamate (R09365, EC 2.1.1.13). Catalysed by 5-methyltetrahydrofolate--homocysteine methyltransferase: N4261_02165, metH (N4261_02175).
L-Selenomethionine => Methaneselenol. L-Selenomethionine + H2O <=> Methaneselenol + Ammonia + 2-Oxobutanoate (R04770, EC 4.4.1.1). Catalysed by cystathionine gamma-lyase: N4261_00280.
L-Selenomethionine => Selenomethionyl-tRNA(Met). ATP + L-Selenomethionine + tRNA(Met) <=> AMP + Diphosphate + Selenomethionyl-tRNA(Met) (R04773, EC 6.1.1.10). Catalysed by methionyl-tRNA synthetase: metG (N4261_08220).
Selenite => Hydrogen selenide. Hydrogen selenide + 3 NADP+ + 3 H2O <=> Selenite + 3 NADPH + 5 H+ (R03596, EC 1.8.1.9). Catalysed by thioredoxin reductase (NADPH): N4261_05895, trxB (N4261_11260), N4261_21325.
Methylselenic acid => Methaneselenol. 2 NADPH + 2 H+ + Methylselenic acid <=> 2 NADP+ + 2 H2O + Methaneselenol (R09372, EC 1.8.1.9). Catalysed by thioredoxin reductase (NADPH): N4261_05895, trxB, N4261_21325.
